# Protein biosynthesis > ribosome biogenesis > large ribosomal subunit (LSU) > LSU processome > pre-60S ribosomal subunit nuclear assembly > assembly factor (RID3)

Organism: Sequoiadendron giganteum
Source: MapMan bin assignment (PLAZA 5.0)

Genes assigned to this bin (2):
- SEGI_03690
- SEGI_26272

Identifier: 17.1.2.2.1.13
Parent bin: Protein biosynthesis > ribosome biogenesis > large ribosomal subunit (LSU) > LSU processome > pre-60S ribosomal subunit nuclear assembly
